MapMan bin: Redox homeostasis > ascorbate-based redox regulation > ascorbate metabolism
Species: Physcomitrium patens
Database: MapMan bin assignment (PLAZA 5.0)
Identifier: 10.5.6
Parent bin: Redox homeostasis > ascorbate-based redox regulation
Child terms with annotated genes: Redox homeostasis > ascorbate-based redox regulation > ascorbate metabolism > L-galactose biosynthesis pathway (17); Redox homeostasis > ascorbate-based redox regulation > ascorbate metabolism > L-gulose and D-gluconorate biosynthesis pathways (4); Redox homeostasis > ascorbate-based redox regulation > ascorbate metabolism > ascorbate transporter (1)

Redox homeostasis > ascorbate-based redox regulation > ascorbate metabolism > L-galactose biosynthesis pathway (17):
LOC112273041, LOC112274227, LOC112275224, LOC112275885, LOC112276157, LOC112276800, LOC112281831, LOC112283906, LOC112284227, LOC112284471, LOC112285939, LOC112285991, LOC112290963, LOC112293500, LOC112294838, LOC112295845, Pp3c24_16040

Redox homeostasis > ascorbate-based redox regulation > ascorbate metabolism > L-gulose and D-gluconorate biosynthesis pathways (4):
- LOC112280369 (L-gulonolactone oxidase 3)
- LOC112283902 (putative L-gulonolactone oxidase 4)
- LOC112284099 (putative L-gulonolactone oxidase 4)
- Pp3c21_20320

Redox homeostasis > ascorbate-based redox regulation > ascorbate metabolism > ascorbate transporter (1):
- LOC112288465 (sodium-dependent phosphate transport protein 1, chloroplastic)
